Protein biosynthesis > organelle machinery > mitochondrial ribosome biogenesis > small ribosomal subunit proteome > component mS76
Spirodela polyrhiza, MapMan bin assignment (MapMan store resource 545)

Identifier: 17.6.1.3.27
Parent bin: Protein biosynthesis > organelle machinery > mitochondrial ribosome biogenesis > small ribosomal subunit proteome

Genes assigned to this bin (1):
- spipo17g0046700
